# Photosynthesis > photophosphorylation > photosystem I > PS-I complex > apoprotein component PsaB

Organism: Sequoiadendron giganteum
Source: MapMan bin assignment (PLAZA 5.0)

Genes assigned to this bin (1):
- SEGI_33863

Identifier: 1.1.4.2.2
Parent bin: Photosynthesis > photophosphorylation > photosystem I > PS-I complex
